PH01000019G1890 targets (part 1 of 3)
Phyllostachys heterocycla, PlantRegMap

Method: promoter scan with the factor's binding motif, no further support

Genes with the motif in their promoter (5025):
PH01000000G0240, PH01000000G0540, PH01000000G0710, PH01000000G0910, PH01000000G1220, PH01000000G1400, PH01000000G2070, PH01000000G2350, PH01000000G2960, PH01000000G2970, PH01000000G3540, PH01000000G3550, PH01000000G5090, PH01000000G5200, PH01000000G5430, PH01000000G5860, PH01000000G6470, PH01000000G7400, PH01000001G0700, PH01000001G0880, PH01000001G0950, PH01000001G1290, PH01000001G1650, PH01000001G1770, PH01000001G2640,
PH01000001G3120, PH01000001G3190, PH01000001G3350, PH01000001G4890, PH01000002G0290, PH01000002G0490, PH01000002G0950, PH01000002G1040, PH01000002G1270, PH01000002G1400, PH01000002G1850, PH01000002G2620, PH01000002G2830, PH01000002G3110, PH01000002G3270, PH01000002G3590, PH01000002G4150, PH01000002G4240, PH01000003G0190, PH01000003G0200, PH01000003G0410, PH01000003G0420, PH01000003G0760, PH01000003G0790, PH01000003G1050,
PH01000003G1880, PH01000003G1900, PH01000003G2120, PH01000003G2730, PH01000003G3040, PH01000003G3170, PH01000003G3600, PH01000003G3800, PH01000003G4220, PH01000004G0130, PH01000004G0260, PH01000004G0400, PH01000004G1140, PH01000004G1350, PH01000004G1570, PH01000004G1580, PH01000004G1720, PH01000004G4080, PH01000004G4100, PH01000005G0140, PH01000005G0150, PH01000005G0680, PH01000005G1030, PH01000005G1180, PH01000005G1390,
PH01000005G1580, PH01000005G1660, PH01000005G2010, PH01000005G2020, PH01000005G2030, PH01000005G2200, PH01000005G2340, PH01000005G2360, PH01000006G0450, PH01000006G1670, PH01000006G3040, PH01000006G3240, PH01000006G3330, PH01000006G3600, PH01000006G3670, PH01000007G0730, PH01000007G2100, PH01000007G2850, PH01000007G2920, PH01000007G3150, PH01000007G3320, PH01000008G0920, PH01000008G1020, PH01000008G2080, PH01000008G2090,
PH01000008G2130, PH01000008G2470, PH01000008G2800, PH01000008G3080, PH01000008G3090, PH01000009G0030, PH01000009G0150, PH01000009G0270, PH01000009G0300, PH01000009G0320, PH01000009G0540, PH01000009G0840, PH01000009G0870, PH01000009G1240, PH01000009G1330, PH01000009G1450, PH01000009G2500, PH01000009G3360, PH01000010G0320, PH01000010G0460, PH01000010G0730, PH01000010G0740, PH01000010G0780, PH01000010G1070, PH01000010G1080,
PH01000010G1220, PH01000010G1380, PH01000010G2530, PH01000010G2810, PH01000011G1270, PH01000011G1700, PH01000011G1710, PH01000011G2990, PH01000011G3060, PH01000012G0240, PH01000012G0560, PH01000012G1250, PH01000012G1930, PH01000013G1330, PH01000013G1620, PH01000013G2450, PH01000013G2540, PH01000014G0220, PH01000014G0610, PH01000014G1100, PH01000014G1340, PH01000014G1430, PH01000014G1630, PH01000014G2120, PH01000014G2300,
PH01000014G2340, PH01000014G2580, PH01000015G0010, PH01000015G0080, PH01000015G0090, PH01000015G0190, PH01000015G0230, PH01000015G0350, PH01000015G1970, PH01000015G2030, PH01000015G2730, PH01000015G2760, PH01000015G2850, PH01000016G0110, PH01000016G0830, PH01000016G1190, PH01000016G1650, PH01000016G1870, PH01000017G0080, PH01000017G0150, PH01000017G0370, PH01000017G0740, PH01000017G1220, PH01000017G1950, PH01000017G2270,
PH01000018G0360, PH01000018G0710, PH01000018G0760, PH01000018G0810, PH01000018G1890, PH01000018G1920, PH01000018G2450, PH01000018G2640, PH01000018G2720, PH01000019G0160, PH01000019G0200, PH01000019G0220, PH01000019G0310, PH01000019G0810, PH01000019G0830, PH01000019G0870, PH01000019G0920, PH01000019G1000, PH01000019G1100, PH01000019G1140, PH01000019G1410, PH01000019G1710, PH01000019G1720, PH01000019G1850, PH01000019G1900,
PH01000020G0260, PH01000020G0500, PH01000020G0530, PH01000020G1160, PH01000020G1300, PH01000020G1330, PH01000020G1570, PH01000020G2230, PH01000020G2590, PH01000021G0050, PH01000021G0060, PH01000021G0290, PH01000021G0300, PH01000021G0780, PH01000021G0800, PH01000021G0990, PH01000021G1190, PH01000021G1200, PH01000021G2350, PH01000022G0050, PH01000022G0660, PH01000022G0780, PH01000022G0840, PH01000022G1700, PH01000022G1820,
PH01000022G1910, PH01000022G2160, PH01000022G2350, PH01000022G2450, PH01000023G0490, PH01000023G1300, PH01000024G0400, PH01000024G0900, PH01000024G0940, PH01000024G1030, PH01000024G1190, PH01000024G1360, PH01000024G1630, PH01000024G2200, PH01000025G0600, PH01000025G1400, PH01000025G2120, PH01000025G2240, PH01000026G0030, PH01000026G0180, PH01000026G0350, PH01000026G0460, PH01000026G0510, PH01000026G0580, PH01000026G0870,
PH01000026G1120, PH01000026G1260, PH01000026G1560, PH01000026G1630, PH01000026G1700, PH01000026G1980, PH01000027G1900, PH01000027G2010, PH01000027G2140, PH01000027G2330, PH01000028G0900, PH01000028G1170, PH01000028G1230, PH01000028G1380, PH01000028G1450, PH01000028G2150, PH01000029G0270, PH01000029G0660, PH01000029G1680, PH01000029G2070, PH01000029G2180, PH01000030G0460, PH01000030G1490, PH01000031G0250, PH01000031G0320,
PH01000031G0390, PH01000031G0520, PH01000031G0750, PH01000031G0760, PH01000031G1890, PH01000031G2430, PH01000032G0100, PH01000032G0530, PH01000032G0820, PH01000032G1420, PH01000032G1640, PH01000032G1740, PH01000032G2110, PH01000032G2590, PH01000032G2610, PH01000033G0840, PH01000033G1890, PH01000033G1930, PH01000033G2440, PH01000034G1340, PH01000034G1480, PH01000034G1730, PH01000035G0470, PH01000035G2440, PH01000036G1820,
PH01000036G1830, PH01000036G2010, PH01000036G2060, PH01000037G0130, PH01000037G0430, PH01000037G0690, PH01000037G1560, PH01000037G2080, PH01000038G0730, PH01000038G0780, PH01000038G0790, PH01000038G1280, PH01000038G1400, PH01000039G0390, PH01000039G0720, PH01000040G0270, PH01000040G0490, PH01000040G0670, PH01000040G0830, PH01000040G0890, PH01000040G1070, PH01000040G1260, PH01000040G1560, PH01000040G1640, PH01000040G1680,
PH01000040G1760, PH01000040G1920, PH01000040G2030, PH01000041G0310, PH01000041G1000, PH01000041G1530, PH01000041G1720, PH01000041G2150, PH01000042G0030, PH01000042G0620, PH01000042G0970, PH01000042G1430, PH01000042G1480, PH01000042G1950, PH01000042G2010, PH01000042G2020, PH01000042G2270, PH01000043G0020, PH01000043G0030, PH01000043G0280, PH01000043G0510, PH01000043G1290, PH01000043G1650, PH01000043G1800, PH01000044G0550,
PH01000044G0910, PH01000044G1140, PH01000044G1470, PH01000044G1560, PH01000044G1710, PH01000044G1720, PH01000044G2020, PH01000045G0150, PH01000045G0270, PH01000045G0490, PH01000045G0630, PH01000045G0890, PH01000045G0970, PH01000045G1260, PH01000045G1330, PH01000045G1410, PH01000045G1480, PH01000046G0020, PH01000046G0140, PH01000046G0520, PH01000046G0600, PH01000046G0840, PH01000046G0970, PH01000046G1660, PH01000047G0030,
PH01000047G0210, PH01000047G0400, PH01000047G0990, PH01000047G1060, PH01000047G1080, PH01000047G1410, PH01000047G1520, PH01000047G1580, PH01000047G2010, PH01000048G0690, PH01000048G0790, PH01000048G1190, PH01000048G1370, PH01000048G1440, PH01000048G1480, PH01000048G1770, PH01000049G0050, PH01000049G0060, PH01000049G1410, PH01000049G1600, PH01000049G1890, PH01000049G1940, PH01000049G2360, PH01000050G0080, PH01000050G0250,
PH01000050G0500, PH01000050G1140, PH01000050G1790, PH01000050G2090, PH01000051G1620, PH01000051G1670, PH01000052G0250, PH01000052G0510, PH01000052G0710, PH01000052G0950, PH01000052G1410, PH01000053G0880, PH01000053G1080, PH01000053G1520, PH01000053G1530, PH01000053G1640, PH01000053G1650, PH01000054G0330, PH01000054G0470, PH01000054G0860, PH01000054G1160, PH01000054G1380, PH01000054G1720, PH01000054G2220, PH01000054G2280,
PH01000055G0870, PH01000055G0990, PH01000055G1140, PH01000055G1190, PH01000055G1540, PH01000055G1690, PH01000055G1770, PH01000055G1960, PH01000055G2000, PH01000055G2020, PH01000056G0510, PH01000056G0770, PH01000056G0980, PH01000056G1500, PH01000056G1510, PH01000056G1530, PH01000056G1590, PH01000056G1660, PH01000057G0130, PH01000057G0180, PH01000057G0450, PH01000057G0630, PH01000057G0810, PH01000057G1110, PH01000057G1570,
PH01000057G1670, PH01000057G1930, PH01000058G0780, PH01000058G1000, PH01000058G1140, PH01000058G1310, PH01000058G2000, PH01000058G2220, PH01000059G0270, PH01000059G0360, PH01000059G0380, PH01000059G1200, PH01000059G1740, PH01000059G1950, PH01000059G2000, PH01000060G0760, PH01000061G0690, PH01000061G0950, PH01000061G1340, PH01000062G0230, PH01000062G1200, PH01000062G1420, PH01000062G1450, PH01000063G0140, PH01000063G0180,
PH01000063G0270, PH01000063G0640, PH01000063G1630, PH01000063G1910, PH01000063G1940, PH01000064G0140, PH01000064G0280, PH01000064G0620, PH01000064G0640, PH01000064G0750, PH01000064G0890, PH01000064G1200, PH01000064G1570, PH01000064G1590, PH01000064G2190, PH01000065G0300, PH01000065G1650, PH01000065G1770, PH01000065G1920, PH01000065G2150, PH01000066G0500, PH01000066G0590, PH01000066G0660, PH01000066G0750, PH01000066G1550,
PH01000066G1670, PH01000067G0320, PH01000067G1590, PH01000068G0070, PH01000068G0230, PH01000068G0430, PH01000068G0760, PH01000068G0880, PH01000068G0890, PH01000068G1000, PH01000068G1300, PH01000068G1550, PH01000068G1610, PH01000068G1750, PH01000068G1890, PH01000069G0560, PH01000069G0890, PH01000069G1630, PH01000069G1800, PH01000070G0520, PH01000070G0530, PH01000070G1160, PH01000070G1270, PH01000070G1280, PH01000070G1470,
PH01000070G1710, PH01000071G0210, PH01000071G0330, PH01000071G0370, PH01000071G0440, PH01000071G0470, PH01000071G1220, PH01000072G1500, PH01000072G1540, PH01000073G0040, PH01000073G0330, PH01000073G0920, PH01000073G1000, PH01000073G1930, PH01000074G0030, PH01000074G0590, PH01000074G1160, PH01000074G1200, PH01000075G0480, PH01000075G0580, PH01000075G0900, PH01000075G1700, PH01000076G0560, PH01000076G1820, PH01000077G0060,
PH01000077G0260, PH01000077G0650, PH01000077G0790, PH01000077G1000, PH01000077G1300, PH01000077G1730, PH01000078G0190, PH01000078G0220, PH01000078G0500, PH01000078G0550, PH01000078G0620, PH01000078G0680, PH01000078G0710, PH01000078G1460, PH01000078G1520, PH01000078G1590, PH01000078G1770, PH01000078G1920, PH01000079G0350, PH01000079G0360, PH01000079G0370, PH01000079G0990, PH01000079G1460, PH01000080G0040, PH01000080G0200,
PH01000080G0950, PH01000080G0960, PH01000080G1300, PH01000081G0220, PH01000081G0570, PH01000081G0800, PH01000081G1240, PH01000081G1590, PH01000081G1640, PH01000081G1980, PH01000082G0090, PH01000082G0580, PH01000082G0760, PH01000082G0800, PH01000083G0320, PH01000083G0330, PH01000083G0380, PH01000083G0400, PH01000083G0510, PH01000083G0540, PH01000083G0900, PH01000083G1160, PH01000083G1190, PH01000083G1220, PH01000083G1340,
PH01000083G1370, PH01000083G1380, PH01000083G1460, PH01000083G1490, PH01000084G0070, PH01000084G0300, PH01000084G1370, PH01000084G1400, PH01000084G1760, PH01000085G0310, PH01000085G0430, PH01000085G0840, PH01000086G0770, PH01000086G0840, PH01000086G1120, PH01000086G1460, PH01000086G1500, PH01000086G1560, PH01000087G0230, PH01000087G0530, PH01000087G0560, PH01000087G0880, PH01000087G1380, PH01000087G1540, PH01000087G1640,
PH01000088G0900, PH01000088G1340, PH01000089G0690, PH01000090G0190, PH01000090G0210, PH01000090G0560, PH01000090G1480, PH01000090G1490, PH01000090G1530, PH01000090G1720, PH01000090G1800, PH01000091G1050, PH01000091G1160, PH01000091G1730, PH01000092G1430, PH01000092G1460, PH01000092G1480, PH01000092G1500, PH01000093G0820, PH01000093G0950, PH01000093G1330, PH01000093G1530, PH01000094G0540, PH01000094G0910, PH01000094G1320,
PH01000094G1490, PH01000094G1680, PH01000095G0770, PH01000095G0830, PH01000095G1450, PH01000096G0850, PH01000096G1720, PH01000097G0710, PH01000097G0900, PH01000098G0250, PH01000098G0490, PH01000098G0620, PH01000098G1180, PH01000098G1570, PH01000098G1600, PH01000098G1840, PH01000098G1880, PH01000099G0730, PH01000099G0950, PH01000099G1070, PH01000099G1290, PH01000099G1730, PH01000101G1030, PH01000101G1190, PH01000101G1660,
PH01000102G0110, PH01000103G0560, PH01000103G0860, PH01000104G0210, PH01000104G0480, PH01000104G0490, PH01000104G1330, PH01000104G1410, PH01000104G1630, PH01000104G1650, PH01000105G0270, PH01000105G1210, PH01000105G1350, PH01000105G1640, PH01000106G0440, PH01000106G0710, PH01000106G0760, PH01000106G1000, PH01000106G1290, PH01000106G1510, PH01000107G1420, PH01000107G1480, PH01000107G1610, PH01000107G1710, PH01000108G0140,
PH01000108G0790, PH01000108G1240, PH01000108G1390, PH01000109G0470, PH01000109G0570, PH01000109G0750, PH01000109G0980, PH01000109G1000, PH01000110G0590, PH01000110G1120, PH01000110G1200, PH01000110G1240, PH01000111G1140, PH01000111G1290, PH01000111G1430, PH01000112G0530, PH01000112G0590, PH01000113G0020, PH01000113G0120, PH01000113G0330, PH01000113G0550, PH01000113G0780, PH01000113G1150, PH01000113G1280, PH01000113G1310,
PH01000113G1320, PH01000114G0300, PH01000114G1210, PH01000114G1290, PH01000114G1300, PH01000114G1400, PH01000115G0470, PH01000115G1020, PH01000115G1120, PH01000115G1320, PH01000115G1340, PH01000116G0070, PH01000116G0910, PH01000117G0420, PH01000117G0470, PH01000117G0540, PH01000117G0610, PH01000117G1060, PH01000117G1070, PH01000117G1170, PH01000118G0230, PH01000118G0790, PH01000118G1150, PH01000118G1160, PH01000118G1190,
PH01000118G1400, PH01000118G1660, PH01000120G0010, PH01000120G0020, PH01000120G0050, PH01000120G1060, PH01000120G1730, PH01000121G0220, PH01000121G0380, PH01000121G0390, PH01000121G0440, PH01000121G1030, PH01000121G1170, PH01000122G0370, PH01000122G0670, PH01000122G1000, PH01000122G1240, PH01000122G1250, PH01000122G1280, PH01000122G1350, PH01000122G1830, PH01000123G0310, PH01000123G0830, PH01000124G0140, PH01000124G0510,
PH01000125G0440, PH01000125G0770, PH01000125G1220, PH01000125G1510, PH01000127G0300, PH01000127G0420, PH01000127G0540, PH01000127G1210, PH01000128G1000, PH01000128G1190, PH01000129G0990, PH01000129G1260, PH01000129G1380, PH01000129G1430, PH01000130G0310, PH01000130G0620, PH01000130G0720, PH01000130G0820, PH01000130G0880, PH01000130G1040, PH01000130G1160, PH01000130G1470, PH01000130G1610, PH01000131G0310, PH01000131G0390,
PH01000131G0440, PH01000131G0770, PH01000131G1340, PH01000131G1390, PH01000131G1400, PH01000131G1570, PH01000132G0430, PH01000133G0010, PH01000133G0340, PH01000133G0580, PH01000133G0880, PH01000133G1110, PH01000133G1420, PH01000133G1580, PH01000134G0870, PH01000134G1300, PH01000134G1470, PH01000135G0970, PH01000135G1340, PH01000136G0290, PH01000136G1390, PH01000136G1440, PH01000138G0180, PH01000138G0640, PH01000138G1190,
PH01000138G1410, PH01000138G1440, PH01000139G0610, PH01000139G0820, PH01000139G0960, PH01000140G0490, PH01000140G0680, PH01000140G0830, PH01000140G0940, PH01000140G0960, PH01000140G1010, PH01000140G1020, PH01000140G1120, PH01000141G0020, PH01000141G0710, PH01000141G0870, PH01000141G0910, PH01000141G0970, PH01000141G1520, PH01000142G0200, PH01000142G0490, PH01000142G0500, PH01000142G0700, PH01000142G1500, PH01000143G0710,
PH01000143G1400, PH01000143G1410, PH01000143G1580, PH01000144G0360, PH01000144G0840, PH01000144G0920, PH01000144G1510, PH01000144G1570, PH01000145G0030, PH01000145G0040, PH01000145G0050, PH01000145G0340, PH01000145G0580, PH01000145G0810, PH01000145G0840, PH01000146G0460, PH01000146G1040, PH01000147G0590, PH01000147G1210, PH01000148G0230, PH01000148G0280, PH01000148G0380, PH01000149G0350, PH01000149G0400, PH01000149G0440,
PH01000149G0560, PH01000149G0630, PH01000149G1190, PH01000150G0830, PH01000151G1120, PH01000152G0340, PH01000152G1130, PH01000152G1310, PH01000154G0800, PH01000154G1020, PH01000154G1070, PH01000154G1170, PH01000154G1220, PH01000154G1540, PH01000155G0570, PH01000155G0900, PH01000155G1200, PH01000156G0590, PH01000156G0830, PH01000156G0850, PH01000156G0910, PH01000157G0090, PH01000157G0450, PH01000157G1120, PH01000157G1260,
PH01000157G1300, PH01000157G1340, PH01000157G1470, PH01000158G0110, PH01000158G0180, PH01000158G0320, PH01000158G0440, PH01000158G0550, PH01000158G1400, PH01000159G0050, PH01000159G0330, PH01000159G0670, PH01000159G1000, PH01000160G0990, PH01000160G1090, PH01000161G0210, PH01000161G0740, PH01000162G0860, PH01000162G1300, PH01000163G0150, PH01000164G0110, PH01000164G0160, PH01000164G0270, PH01000164G0340, PH01000164G0500,
PH01000164G0510, PH01000164G0660, PH01000164G0930, PH01000164G1020, PH01000165G0160, PH01000165G0210, PH01000165G0970, PH01000165G0980, PH01000165G1120, PH01000166G0880, PH01000167G0880, PH01000168G0370, PH01000168G0910, PH01000168G0920, PH01000169G0330, PH01000169G0870, PH01000169G1060, PH01000170G0900, PH01000170G1220, PH01000170G1250, PH01000170G1350, PH01000170G1390, PH01000171G0150, PH01000171G0470, PH01000171G0550,
PH01000171G0860, PH01000171G1030, PH01000172G0030, PH01000172G0050, PH01000172G0740, PH01000173G0370, PH01000173G0450, PH01000173G1030, PH01000173G1060, PH01000174G0100, PH01000174G0150, PH01000174G0270, PH01000174G0640, PH01000174G0790, PH01000174G1170, PH01000174G1260, PH01000174G1270, PH01000175G0510, PH01000176G1000, PH01000176G1110, PH01000176G1140, PH01000177G0160, PH01000177G0520, PH01000177G0530, PH01000177G0570,
PH01000177G1220, PH01000177G1240, PH01000178G0110, PH01000178G0310, PH01000178G0330, PH01000178G1220, PH01000178G1300, PH01000179G0600, PH01000180G0300, PH01000180G0540, PH01000180G1380, PH01000181G0660, PH01000181G0750, PH01000181G1390, PH01000182G1450, PH01000183G0280, PH01000183G0590, PH01000183G1100, PH01000184G0240, PH01000184G1020, PH01000184G1180, PH01000184G1230, PH01000185G0610, PH01000185G0700, PH01000185G0920,
PH01000186G0040, PH01000186G0120, PH01000186G0280, PH01000186G1110, PH01000188G1090, PH01000188G1320, PH01000191G0980, PH01000191G1200, PH01000191G1290, PH01000191G1420, PH01000191G1450, PH01000192G0180, PH01000192G0390, PH01000192G0490, PH01000193G0070, PH01000193G1220, PH01000195G0070, PH01000195G0610, PH01000195G0960, PH01000195G1160, PH01000196G0550, PH01000196G0600, PH01000196G0610, PH01000197G0150, PH01000197G0760,
PH01000197G1010, PH01000197G1150, PH01000198G0460, PH01000198G0580, PH01000198G0710, PH01000199G0110, PH01000199G0530, PH01000199G0890, PH01000200G0560, PH01000201G0600, PH01000203G0300, PH01000203G0610, PH01000203G0810, PH01000204G0350, PH01000204G0450, PH01000206G0220, PH01000206G1100, PH01000206G1170, PH01000206G1330, PH01000207G0010, PH01000207G0080, PH01000207G0720, PH01000207G0780, PH01000208G0100, PH01000208G0110,
PH01000208G1110, PH01000209G0020, PH01000209G0210, PH01000209G0490, PH01000209G0970, PH01000210G0150, PH01000210G0760, PH01000211G0670, PH01000212G0140, PH01000212G0170, PH01000212G0310, PH01000212G0380, PH01000212G0510, PH01000213G0590, PH01000213G1410, PH01000213G1420, PH01000214G0170, PH01000214G1150, PH01000215G0230, PH01000215G0810, PH01000215G1040, PH01000215G1140, PH01000216G0590, PH01000216G0600, PH01000216G0610,
PH01000216G0620, PH01000216G0750, PH01000216G0990, PH01000217G0620, PH01000217G0880, PH01000218G1020, PH01000218G1080, PH01000218G1110, PH01000219G0250, PH01000219G0530, PH01000219G0690, PH01000219G0920, PH01000220G0050, PH01000221G0460, PH01000222G0030, PH01000222G0430, PH01000223G0930, PH01000223G1160, PH01000223G1200, PH01000224G0260, PH01000224G0470, PH01000224G0730, PH01000224G0820, PH01000225G0310, PH01000225G1310,
PH01000226G0130, PH01000226G0990, PH01000226G1160, PH01000227G0250, PH01000227G0530, PH01000227G0580, PH01000227G0640, PH01000228G0310, PH01000228G0970, PH01000229G1290, PH01000229G1380, PH01000230G0190, PH01000230G0210, PH01000233G0920, PH01000233G1010, PH01000234G0320, PH01000234G0830, PH01000234G0950, PH01000234G1210, PH01000235G0490, PH01000235G0500, PH01000235G0540, PH01000235G0700, PH01000235G0760, PH01000235G0770,
PH01000235G0970, PH01000236G0050, PH01000236G0210, PH01000236G0490, PH01000236G0850, PH01000236G1140, PH01000237G1250, PH01000238G0180, PH01000238G0530, PH01000238G0750, PH01000239G0370, PH01000240G0180, PH01000240G0370, PH01000240G0950, PH01000241G0450, PH01000241G1400, PH01000242G0250, PH01000242G0360, PH01000242G0460, PH01000242G0550, PH01000242G1360, PH01000242G1370, PH01000243G0160, PH01000243G0230, PH01000243G0350,
PH01000243G0480, PH01000243G0550, PH01000243G1050, PH01000244G0290, PH01000244G0330, PH01000244G0590, PH01000244G0630, PH01000244G1120, PH01000245G0160, PH01000245G1060, PH01000246G0410, PH01000246G0870, PH01000247G0440, PH01000247G0680, PH01000247G0900, PH01000247G0910, PH01000248G0640, PH01000249G0400, PH01000250G0010, PH01000250G0640, PH01000251G0130, PH01000251G0500, PH01000251G0740, PH01000252G0020, PH01000252G0230,
PH01000252G0970, PH01000253G0550, PH01000254G0150, PH01000254G0180, PH01000254G0620, PH01000254G1020, PH01000254G1230, PH01000255G0410, PH01000255G0420, PH01000255G1150, PH01000256G0260, PH01000256G0450, PH01000256G0530, PH01000256G0660, PH01000256G0990, PH01000258G0170, PH01000258G0330, PH01000258G0390, PH01000258G0900, PH01000259G0020, PH01000259G0350, PH01000259G1000, PH01000260G0020, PH01000260G0040, PH01000260G0250,
PH01000260G0320, PH01000260G0620, PH01000260G0630, PH01000260G1030, PH01000260G1190, PH01000261G1190, PH01000262G0160, PH01000262G0320, PH01000262G0810, PH01000262G1390, PH01000263G0760, PH01000263G0900, PH01000264G0220, PH01000264G0610, PH01000264G1180, PH01000265G0050, PH01000265G0330, PH01000265G0420, PH01000265G0640, PH01000266G0500, PH01000266G0920, PH01000266G1030, PH01000267G0950, PH01000268G0330, PH01000268G0540,
PH01000268G0690, PH01000268G0910, PH01000268G0950, PH01000270G1150, PH01000271G0180, PH01000271G0200, PH01000271G0440, PH01000271G0920, PH01000271G1000, PH01000272G0430, PH01000272G1060, PH01000273G0180, PH01000273G0940, PH01000274G0570, PH01000276G0140, PH01000276G0150, PH01000276G0370, PH01000276G0820, PH01000276G1070, PH01000276G1300, PH01000277G0990, PH01000278G0190, PH01000278G0220, PH01000278G0620, PH01000279G0450,
PH01000279G0930, PH01000280G0290, PH01000280G0320, PH01000280G0910, PH01000280G1190, PH01000280G1220, PH01000280G1410, PH01000281G0740, PH01000281G0900, PH01000282G0560, PH01000283G0010, PH01000283G0640, PH01000283G0810, PH01000284G0100, PH01000284G0120, PH01000284G0220, PH01000284G0360, PH01000284G0380, PH01000284G0460, PH01000284G0720, PH01000284G0800, PH01000285G0860, PH01000286G0030, PH01000286G0050, PH01000286G0100,
PH01000286G0130, PH01000286G0140, PH01000286G0640, PH01000286G0880, PH01000287G0340, PH01000287G0620, PH01000287G0700, PH01000287G0840, PH01000287G0920, PH01000287G1010, PH01000287G1040, PH01000287G1140, PH01000287G1210, PH01000288G0160, PH01000288G0570, PH01000288G0710, PH01000288G0820, PH01000289G0850, PH01000289G1000, PH01000289G1080, PH01000290G0360, PH01000290G0460, PH01000290G1110, PH01000291G0100, PH01000291G0280,
PH01000291G0790, PH01000291G0810, PH01000291G1050, PH01000292G0370, PH01000293G0390, PH01000293G0420, PH01000293G0490, PH01000293G0730, PH01000294G0480, PH01000295G0240, PH01000295G0710, PH01000296G0140, PH01000296G0640, PH01000296G1040, PH01000296G1060, PH01000297G0550, PH01000297G0620, PH01000297G0990, PH01000297G1120, PH01000298G0410, PH01000298G0530, PH01000298G0570, PH01000298G0820, PH01000298G0850, PH01000298G0910,
PH01000299G0150, PH01000299G0430, PH01000299G0450, PH01000299G0460, PH01000299G0610, PH01000300G0160, PH01000300G0380, PH01000300G0810, PH01000300G0900, PH01000301G0100, PH01000301G0530, PH01000301G0880, PH01000302G0190, PH01000302G0200, PH01000302G0250, PH01000302G0440, PH01000302G0660, PH01000302G0750, PH01000303G0040, PH01000303G0070, PH01000303G0080, PH01000303G0350, PH01000303G0730, PH01000303G0860, PH01000303G0960,
PH01000303G1150, PH01000304G0180, PH01000304G0250, PH01000305G0030, PH01000305G0590, PH01000305G0780, PH01000305G0990, PH01000307G0180, PH01000308G0150, PH01000309G0180, PH01000309G0560, PH01000309G0680, PH01000309G1120, PH01000310G0870, PH01000311G0070, PH01000311G0150, PH01000311G0160, PH01000311G0430, PH01000312G0210, PH01000312G0800, PH01000312G0990, PH01000312G1120, PH01000313G0530, PH01000313G0910, PH01000313G1050,
PH01000314G0220, PH01000314G0470, PH01000314G0770, PH01000314G0920, PH01000315G0410, PH01000315G0560, PH01000316G0160, PH01000316G0270, PH01000316G0370, PH01000317G0520, PH01000317G0680, PH01000317G0700, PH01000317G0730, PH01000317G1100, PH01000318G0580, PH01000319G0030, PH01000319G0220, PH01000319G0490, PH01000320G0610, PH01000320G0960, PH01000320G0980, PH01000321G0430, PH01000322G0350, PH01000323G0020, PH01000323G0270,
PH01000323G0500, PH01000323G0570, PH01000325G0560, PH01000325G0810, PH01000325G0830, PH01000326G0160, PH01000326G0320, PH01000327G0400, PH01000327G1100, PH01000327G1110, PH01000328G0140, PH01000328G0280, PH01000328G0460, PH01000328G0890, PH01000329G0030, PH01000329G0990, PH01000329G1160, PH01000330G0270, PH01000330G0530, PH01000330G0920, PH01000331G0370, PH01000331G0420, PH01000332G0830, PH01000332G0930, PH01000332G0960,
PH01000332G1000, PH01000332G1010, PH01000332G1080, PH01000332G1220, PH01000334G0560, PH01000335G0470, PH01000335G0710, PH01000335G0880, PH01000335G0890, PH01000336G1150, PH01000338G0490, PH01000339G0120, PH01000339G0720, PH01000339G0950, PH01000340G0180, PH01000340G0420, PH01000341G1050, PH01000343G0420, PH01000343G0430, PH01000343G0490, PH01000343G0770, PH01000343G0850, PH01000343G0880, PH01000344G0730, PH01000345G0130,
PH01000345G0200, PH01000345G0210, PH01000345G0740, PH01000346G0130, PH01000346G0200, PH01000346G0780, PH01000346G0910, PH01000346G0930, PH01000348G0840, PH01000348G0900, PH01000349G0410, PH01000349G0780, PH01000349G0810, PH01000350G0060, PH01000351G0650, PH01000352G0050, PH01000352G0060, PH01000352G0150, PH01000352G0170, PH01000352G0610, PH01000352G0640, PH01000352G0790, PH01000352G1040, PH01000352G1120, PH01000353G0450,
PH01000353G0820, PH01000353G0960, PH01000353G1140, PH01000354G0190, PH01000355G0630, PH01000355G0640, PH01000355G0970, PH01000355G1080, PH01000356G0310, PH01000356G0360, PH01000356G0520, PH01000356G0540, PH01000356G0610, PH01000356G0990, PH01000356G1260, PH01000357G0020, PH01000357G0170, PH01000357G0190, PH01000357G0520, PH01000357G0710, PH01000358G0110, PH01000358G0180, PH01000358G0650, PH01000358G0880, PH01000359G0240,
PH01000359G0810, PH01000360G0210, PH01000360G0780, PH01000360G0820, PH01000360G1030, PH01000360G1130, PH01000361G0050, PH01000361G0360, PH01000361G0970, PH01000362G0690, PH01000362G0790, PH01000362G1190, PH01000363G0160, PH01000363G0220, PH01000363G0960, PH01000363G1010, PH01000364G0110, PH01000364G0410, PH01000364G0880, PH01000364G1020, PH01000364G1150, PH01000365G0050, PH01000365G0600, PH01000365G0710, PH01000365G0840,
PH01000365G0890, PH01000366G0350, PH01000366G0530, PH01000367G0090, PH01000368G0420, PH01000368G0980, PH01000369G0220, PH01000369G0400, PH01000369G0610, PH01000369G0730, PH01000369G0770, PH01000370G0900, PH01000370G1160, PH01000370G1230, PH01000371G0180, PH01000371G0270, PH01000373G0090, PH01000373G0150, PH01000373G0290, PH01000373G0400, PH01000373G0550, PH01000373G0820, PH01000374G0210, PH01000374G0610, PH01000374G0780,
PH01000375G0320, PH01000376G0300, PH01000376G0330, PH01000376G0720, PH01000376G0730, PH01000378G0140, PH01000378G0160, PH01000378G0580, PH01000378G0600, PH01000380G0220, PH01000380G0250, PH01000381G0250, PH01000381G0260, PH01000381G0510, PH01000381G0910, PH01000382G0290, PH01000382G1050, PH01000382G1060, PH01000383G0420, PH01000383G0480, PH01000385G0220, PH01000385G0250, PH01000385G0450, PH01000385G0650, PH01000386G0280,
PH01000386G0800, PH01000386G1060, PH01000387G0440, PH01000387G0450, PH01000388G0780, PH01000389G0590, PH01000389G0830, PH01000390G0530, PH01000390G0610, PH01000390G0680, PH01000390G0810, PH01000391G0300, PH01000391G0410, PH01000391G0430, PH01000391G0470, PH01000391G0480, PH01000391G0510, PH01000391G0700, PH01000392G0730, PH01000393G0310, PH01000394G0340, PH01000394G0380, PH01000394G0680, PH01000395G0010, PH01000395G0680,
PH01000397G0070, PH01000397G0090, PH01000397G0230, PH01000397G0370, PH01000397G0550, PH01000397G0970, PH01000398G0030, PH01000398G0100, PH01000399G0500, PH01000399G0890, PH01000400G0680, PH01000401G0110, PH01000401G0200, PH01000401G0860, PH01000402G0010, PH01000402G0340, PH01000402G0380, PH01000403G0910, PH01000404G0050, PH01000405G0010, PH01000406G0370, PH01000407G0060, PH01000407G0790, PH01000408G0110, PH01000408G0180,
PH01000408G0610, PH01000408G0830, PH01000409G0370, PH01000410G0040, PH01000410G0260, PH01000410G0400, PH01000410G0480, PH01000410G0770, PH01000410G1030, PH01000410G1040, PH01000410G1060, PH01000411G0830, PH01000412G0150, PH01000413G0310, PH01000413G1010, PH01000414G0110, PH01000414G0490, PH01000414G0650, PH01000415G0010, PH01000415G1000, PH01000417G0040, PH01000417G0840, PH01000417G0900, PH01000417G1000, PH01000417G1130,
PH01000417G1150, PH01000418G0700, PH01000418G0710, PH01000419G0680, PH01000420G0100, PH01000421G0440, PH01000421G0460, PH01000421G0730, PH01000421G0920, PH01000422G0480, PH01000422G0490, PH01000423G0280, PH01000423G0430, PH01000423G0870, PH01000424G0150, PH01000424G0360, PH01000425G0420, PH01000425G0450, PH01000425G0570, PH01000426G0350, PH01000426G0500, PH01000426G0560, PH01000426G0920, PH01000427G0800, PH01000428G0030
